Starch and sucrose metabolism in Dorea formicigenerans ERR1022384
Subsystem of AGORA2 Dorea formicigenerans ERR1022384, a genome-scale metabolic model of Dorea formicigenerans ERR1022384, version 2.01. It holds 8 reactions and 7 genes.

1. Amylomaltase (maltotriose) (AMALT1), EC 2.4.1.25
   Maltose + maltotriose → D-glucose + Maltotetraose  (cytosol)
   Genes: ERR1022384.contigs.RAST.CDS.1356 or ERR1022384.contigs.RAST.CDS.1782

2. Amylomaltase (maltotetraose) (AMALT2), EC 2.4.1.25
   Maltose + Maltotetraose → D-glucose + maltopentaose  (cytosol)
   Genes: ERR1022384.contigs.RAST.CDS.1782 or ERR1022384.contigs.RAST.CDS.1356

3. Amylomaltase (maltopentaose) (AMALT3), EC 2.4.1.25
   Maltose + maltopentaose → D-glucose + Maltohexaose  (cytosol)
   Genes: ERR1022384.contigs.RAST.CDS.1782 or ERR1022384.contigs.RAST.CDS.1356

4. Amylomaltase (maltohexaose) (AMALT4), EC 2.4.1.25
   Maltose + Maltohexaose → D-glucose + maltoheptaose  (cytosol)
   Genes: ERR1022384.contigs.RAST.CDS.1356 or ERR1022384.contigs.RAST.CDS.1782

5. glycogen synthase (ADPGlc) (GLCS1), EC 2.4.1.21
   ADP alpha-D-glucoside(2-) → ADP + Glycogen + H+  (cytosol)
   Genes: ERR1022384.contigs.RAST.CDS.1313 or ERR1022384.contigs.RAST.CDS.2912

6. glycogen phosphorylase (GLCP)
   Glycogen + phosphate → D-Glucose 1-phosphate  (cytosol)
   Genes: ERR1022384.contigs.RAST.CDS.1355 or ERR1022384.contigs.RAST.CDS.2180

7. maltose-6-phosphate hydrolase (MALT6PH), EC 3.2.1.122
   H2O + Maltose 6-phosphate → D-Glucose 6-phosphate + D-glucose  (cytosol)

8. trehalose-6-phosphate hydrolase (TRE6PH), EC 3.2.1.93
   H2O + alpha,alpha-Trehalose 6-phosphate → D-Glucose 6-phosphate + D-glucose  (cytosol)
   Genes: ERR1022384.contigs.RAST.CDS.2275